One subsystem of AGORA2 Anaerococcus obesiensis ph10, a genome-scale metabolic model of Anaerococcus obesiensis ph10, version 2.01: 23 reactions and 23 genes.

1. alcohol dehydrogenase (ethanol), EC 1.1.1.1, 1.1.1.71
   Ethanol + Nicotinamide adenine dinucleotide <-> Acetaldehyde + proton + Nicotinamide adenine dinucleotide - reduced  (cytosol)
   Genes: HGAG_RS08320 or HGAG_RS08055

2. Aldehyde Dehydrogenase (Acetaldehyde, NAD), EC 1.2.1.3, 1.2.1.5
   Acetaldehyde + Water + Nicotinamide adenine dinucleotide -> Acetate + 2 proton + Nicotinamide adenine dinucleotide - reduced  (cytosol)
   Genes: HGAG_RS01115

3. Enolase, EC 4.2.1.11
   D-Glycerate 2-phosphate <-> Water + Phosphoenolpyruvate  (cytosol)
   Genes: HGAG_RS01555

4. Pyruvate Kinase, EC 2.7.1.40
   ADP + proton + Phosphoenolpyruvate -> ATP + Pyruvate  (cytosol)
   Genes: HGAG_RS03605

5. L-Lactate Dehydrogenase, EC 1.1.1.27
   L-lactate + Nicotinamide adenine dinucleotide <-> proton + Nicotinamide adenine dinucleotide - reduced + Pyruvate  (cytosol)
   Genes: HGAG_RS01060 or HGAG_RS00920

6. fructose-1-phosphate kinase, EC 2.7.1.56
   ATP + D-Fructose 1-phosphate -> ADP + D-Fructose 1,6-bisphosphate + proton  (cytosol)
   Genes: (HGAG_RS01110 or HGAG_RS07000) and HGAG_RS08760

7. Fructose-Bisphosphate Aldolase, EC 4.1.2.13
   D-Fructose 1,6-bisphosphate <-> Dihydroxyacetone phosphate + Glyceraldehyde 3-phosphate  (cytosol)
   Genes: HGAG_RS00735

8. Triose-Phosphate Isomerase, EC 5.3.1.1
   Dihydroxyacetone phosphate <-> Glyceraldehyde 3-phosphate  (cytosol)
   Genes: HGAG_RS01550

9. Glyceraldehyde-3-Phosphate Dehydrogenase, EC 1.2.1.12, 1.2.1.59
   Glyceraldehyde 3-phosphate + Nicotinamide adenine dinucleotide + hydrogenphosphate <-> 3-Phospho-D-glyceroyl phosphate + proton + Nicotinamide adenine dinucleotide - reduced  (cytosol)
   Genes: HGAG_RS01540

10. Acylphosphatase, EC 3.6.1.7
   3-Phospho-D-glyceroyl phosphate + Water -> 3-Phospho-D-glycerate + proton + hydrogenphosphate  (cytosol)
   Genes: HGAG_RS01100

11. Phosphoglycerate Kinase, EC 2.7.2.3
   3-Phospho-D-glycerate + ATP <-> 3-Phospho-D-glyceroyl phosphate + ADP  (cytosol)
   Genes: HGAG_RS01545

12. Phosphoglycerate Mutase, EC 5.4.2.1, 5.4.2.11, 5.4.2.12
   D-Glycerate 2-phosphate <-> 3-Phospho-D-glycerate  (cytosol)
   Genes: HGAG_RS09710

13. Fructose-Bisphosphatase, EC 3.1.3.11
   D-Fructose 1,6-bisphosphate + Water -> D-Fructose 6-phosphate + hydrogenphosphate  (cytosol)
   Genes: HGAG_RS08935 or HGAG_RS04885

14. beta-D-Glucose 6-phosphate ketol-isomerase, EC 5.3.1.9
   beta-D-glucose 6-phosphate <-> D-Fructose 6-phosphate  (cytosol)
   Genes: HGAG_RS08680

15. Phosphofructokinase, EC 2.7.1.11
   ATP + D-Fructose 6-phosphate -> ADP + D-Fructose 1,6-bisphosphate + proton  (cytosol)
   Genes: HGAG_RS03610

16. Glucose-6-Phosphate Isomerase, EC 5.3.1.9
   D-Glucose 6-phosphate <-> D-Fructose 6-phosphate  (cytosol)
   Genes: HGAG_RS08680

17. glucose-1-phosphate adenylyltransferase, EC 2.7.7.27
   ATP + D-Glucose 1-phosphate + proton -> ADP alpha-D-glucoside(2-) + Diphosphate  (cytosol)
   Genes: HGAG_RS02280 and HGAG_RS02275

18. Hexokinase (D-Glucose:ATP), EC 2.7.1.1, 2.7.1.2
   ATP + D-glucose -> ADP + D-Glucose 6-phosphate + proton  (cytosol)
   Genes: HGAG_RS02145

19. alpha-D-Glucose 6-phosphate ketol-isomerase, EC 5.3.1.9
   D-Glucose 6-phosphate <-> beta-D-glucose 6-phosphate  (cytosol)
   Genes: HGAG_RS08680

20. Phosphoglucomutase, EC 5.4.2.2, 5.4.2.5, 5.4.2.8
   D-Glucose 1-phosphate <-> D-Glucose 6-phosphate  (cytosol)

21. ATPD-glucose 6-phosphotransferase, EC 2.7.1.1
   ATP + beta D-glucose -> ADP + beta-D-glucose 6-phosphate + proton  (cytosol)
   Genes: HGAG_RS02145

22. Phosphofructokinase, EC 2.7.1.11
   ATP + D-Tagatose 6-phosphate -> ADP + proton + D-Tagatose 1,6-biphosphate  (cytosol)
   Genes: (HGAG_RS08760 and (HGAG_RS07000 or HGAG_RS01110)) or HGAG_RS03610

23. D-Glyceraldehyde:NAD+ Oxidoreductase Ec:1.2.1.3
   D-Glyceraldehyde + Water + Nicotinamide adenine dinucleotide <-> D-glycerate + 2 proton + Nicotinamide adenine dinucleotide - reduced  (cytosol)
   Genes: HGAG_RS01115

Genes: HGAG_RS01100, HGAG_RS08320, HGAG_RS08055, HGAG_RS01115, HGAG_RS01555, HGAG_RS00735, HGAG_RS08935, HGAG_RS04885, HGAG_RS01110, HGAG_RS07000, HGAG_RS08760, HGAG_RS08680, HGAG_RS01540, HGAG_RS02280, HGAG_RS02275, HGAG_RS02145, HGAG_RS01060, HGAG_RS00920, HGAG_RS03610, HGAG_RS01545, HGAG_RS09710, HGAG_RS03605, HGAG_RS01550

Subsystem: Glycolysis/gluconeogenesis